Pyridoxal 5'-phosphate salvage in Saccharothrix texasensis

Class: Cofactor metabolism. Proteins placed by automatic annotation (unreviewed entries).

Sub-pathway: pyridoxal 5'-phosphate from pyridoxine 5'-phosphate
Step 1 of 1: pyridoxal 5'-phosphate synthase (EC 1.4.3.5). Genes: pdxH (EDD40_4089, A0A3N1H8H8)
  pyridoxine 5'-phosphate + O2 = pyridoxal 5'-phosphate + H2O2 [RHEA:15149]
  pyridoxamine 5'-phosphate + O2 + H2O = pyridoxal 5'-phosphate + H2O2 + NH4(+) [RHEA:15817]
